A KEGG organism pathway
Organism: Vibrio owensii (Prokaryotes > Bacteria > other Gammaproteobacteria > Vibrio)
Genes are placed on KEGG's reference pathway by orthology. The organism may not use every step.

Genes:
A9237_11080: DNA mismatch repair protein MutS [K03555]
A9237_09645: DNA mismatch repair protein MutL [K03572]
A9237_05795: DNA mismatch repair protein MutH [K03573]
A9237_08575: DNA-dependent helicase II [K03657; EC 5.6.2.4]
A9237_01355: exodeoxyribonuclease I [K01141; EC 3.1.11.1]
A9237_05290: exodeoxyribonuclease VII large subunit [K03601; EC 3.1.11.6]
A9237_04965: exodeoxyribonuclease 7 small subunit [K03602; EC 3.1.11.6]
A9237_05830: single-stranded-DNA-specific exonuclease RecJ [K07462; EC 3.1.-.-]
A9237_10210: single-stranded DNA-binding protein [K03111]
A9237_12525: DNA polymerase III subunit alpha [K02337; EC 2.7.7.7]
A9237_08365: DNA polymerase III subunit beta [K02338; EC 2.7.7.7]
A9237_13180: DNA polymerase III subunit gamma/tau [K02343; EC 2.7.7.7]
A9237_04780: DNA polymerase III subunit delta [K02340; EC 2.7.7.7]
A9237_13845: DNA polymerase III subunit delta' [K02341; EC 2.7.7.7]
A9237_02615: DNA polymerase III subunit epsilon [K02342; EC 2.7.7.7]
A9237_09300: 3'-5' exonuclease [K02342; EC 2.7.7.7]
A9237_12580: DNA polymerase III subunit epsilon [K02342; EC 2.7.7.7]
A9237_14240: DNA polymerase III subunit epsilon [K02342; EC 2.7.7.7]
A9237_14780: DNA polymerase III subunit epsilon [K02342; EC 2.7.7.7]
A9237_16070: DNA polymerase III subunit epsilon [K02342; EC 2.7.7.7]
A9237_10525: DNA polymerase III subunit chi [K02339; EC 2.7.7.7]
A9237_11710: DNA polymerase III subunit psi [K02344; EC 2.7.7.7]
ligA (A9237_04335): DNA ligase (NAD(+)) LigA [K01972; EC 6.5.1.2]
A9237_10000: DNA adenine methylase [K06223; EC 2.1.1.72]

Name of this pathway: Mismatch repair - Vibrio owensii
KEGG pathway vow03430
Class: Genetic Information Processing > Replication and repair

DNA mismatch repair (MMR) is a highly conserved biological pathway that plays a key role in maintaining genomic stability. MMR corrects DNA mismatches generated during DNA replication, thereby preventing mutations from becoming permanent in dividing cells. MMR also suppresses homologous recombination and was recently shown to play a role in DNA damage signaling. Defects in MMR are associated with genome-wide instability, predisposition to certain types of cancer including HNPCC, resistance to certain chemotherapeutic agents, and abnormalities in meiosis and sterility in mammalian systems. The Escherichia coli MMR pathway has been extensively studied and is well characterized. In E. coli, the mismatch-activated MutS-MutL-ATP complex licenses MutH to incise the nearest unmethylated GATC sequence. UvrD and an exonuclease generate a gap. This gap is filled by pol III and DNA ligase. The GATC sites are then methylated by Dam. Several human MMR proteins have been identified based on their homology to E. coli MMR proteins. These include human homologs of MutS and MutL. Although E. coli MutS and MutL proteins are homodimers, human MutS and MutL homologs are heterodimers. The role of hemimethylated dGATC sites as a signal for strand discrimination is not conserved from E. coli to human. Human MMR is presumed to be nick-directed in vivo, and is thought to discriminate daughter and template strands using a strand-specific nick.
